A KEGG organism pathway
Organism: Larimichthys crocea (large yellow croaker) (Eukaryotes > Animals > Fishes > other Teleostei)
Genes are placed on KEGG's reference pathway by orthology. The organism may not use every step.

[Interactions and regulation (reference wiring, genes placed by orthology)]
* egfra/104937534 [EGFR] activates shc1.
* shc1 activates sos1/sos2.
* sos1/sos2 activates kras/zgc:55558.
* kras/zgc:55558 activates braf.
* braf binds ywhaq group (ywhaq, ywhaz, ywhaba, 104931621 [YWHAB_Q_Z], 104935375 [YWHAB_Q_Z]).
* braf phosphorylates map2k1.
* map2k1 phosphorylates mapk3/mapk1.
* mapk3/mapk1 inhibits cicb/cica, tle2a group (tle2a, tle2b, tle3b, tle3a, 104923012 [GRO], 104933116 [GRO]) and etv6/etv7 by phosphorylation.
* mapk3/mapk1 phosphorylates ets1.
* tle2a group represses expression of nr2e1.
* cicb/cica represses expression of nr2e1.
* rasa1a inhibits kras/zgc:55558.
* ptpn11b/ptpn11a activates grb2b.
* grb2b activates sos1/sos2.
* rasa3 inhibits kras/zgc:55558.
* ppp2cab/ppp2cb/104938463 [PPP2C] dephosphorylates ksr2 and braf.
* ksr2 binds ywhaq group.
* cnksr2a/si:ch211-26b3.4/104935699 [CNKSR2] activates braf.
* cnksr2a/si:ch211-26b3.4/104935699 [CNKSR2] binds samd10a group (samd10a, samd12, samd10b, 104930085 [SAMD10_12]).
* ipo7 activates mapk3/mapk1.
* xpo1a/xpo1b inhibits etv6/etv7.
* siah1 binds tbl1x/tbl1xr1a.
* siah1 activates ube2d2 group (ube2d2, ube2d4, ube2d1b, ube2d2l, 104919534 [UBE2D], 104938947 [UBE2D]).
* rreb1a inhibits jun/june.
* jun/june induces expression of bmp4, pfn2b/pfn1/104921276 [PFN] and dusp10.
* dusp10 inhibits mapk9 group (mapk9, mapk8a, mapk10, mapk8b) by dephosphorylation.
* mapk9 group phosphorylates jun/june.
* mapk9 group inhibits etv6/etv7 by phosphorylation.
* etv6/etv7 represses expression of bmp4, pfn2b/pfn1/104921276 [PFN] and dusp10.
* rac1/rac1b activates tnika/tnikb and map3k9.
* tnika/tnikb phosphorylates map3k9 and map3k7/104928162 [MAP3K7].
* tnika/tnikb binds traf6.
* traf6 binds map3k7/104928162 [MAP3K7].
* map3k7/104928162 [MAP3K7] phosphorylates map2k7 and map2k4b/map2k4a.
* map2k4b/map2k4a phosphorylates mapk9 group.
* map2k7 phosphorylates mapk9 group.
* map3k9 phosphorylates map2k7.
* ppm1bb/ppm1ba inhibits map3k9 and map3k7/104928162 [MAP3K7] by dephosphorylation.
* strn4/strn/strn3 binds mapk9 group, map2k7 and jun/june.
* cyld group (cyld, cyld3, cyldl, cyld2) activates traf6.
* tab2 binds traf6 and map3k7/104928162 [MAP3K7].
* bmp4 activates bmpr1ba/bmpr1bb.
* bmpr1ba/bmpr1bb acts indirectly on mapk13 group (mapk13, mapk12a, mapk12b, mapk11, mapk14a, mapk14b, zgc:171775).
* mapk13 group phosphorylates atf2 and mef2aa.
* mapk13 group indirectly induces expression of tbx2b/104920037 [TBX2].
* atf2 induces expression of duox.
* mef2aa induces expression of sod2.

[Genes]
* ets1 (104940494): C-ets-1 [K02678]
* sos1 (104935443): son of sevenless homolog 1 [K03099]
* sos2 (104935981): son of sevenless homolog 2 [K03099]
* traf6 (104920634): TNF receptor-associated factor 6 [K03175; EC 2.3.2.27]
* etv6 (104924515): ETS translocation variant 6/7 [K03211]
* etv7 (104931891): ETS translocation variant 6/7 [K03211]
* rasa1a (104926811): Ras GTPase-activating protein 1 [K04352]
* egfra (104917709): epidermal growth factor receptor [K04361; EC 2.7.10.1]
* 104937534: melanoma receptor tyrosine-protein kinase [K04361; EC 2.7.10.1]
* grb2b (104929435): growth factor receptor-bound protein 2 isoform X1 [K04364]
* braf (104938610): serine/threonine-protein kinase B-raf isoform X2 [K04365; EC 2.7.11.1]
* map2k1 (104922316): dual specificity mitogen-activated protein kinase kinase 1 [K04368; EC 2.7.12.2]
* mapk3 (104929510): mitogen-activated protein kinase 1 [K04371; EC 2.7.11.24]
* mapk1 (104932685): mitogen-activated protein kinase 1 [K04371; EC 2.7.11.24]
* ppp2cab (104924365): serine/threonine-protein phosphatase 2A catalytic subunit alpha isoform [K04382; EC 3.1.3.16]
* ppp2cb (104935225): serine/threonine-protein phosphatase 2A catalytic subunit beta isoform [K04382; EC 3.1.3.16]
* 104938463: serine/threonine-protein phosphatase 2A catalytic subunit alpha isoform [K04382; EC 3.1.3.16]
* rac1 (104918062): ras-related C3 botulinum toxin substrate 1 [K04392]
* rac1b (104918805): ras-related C3 botulinum toxin substrate 1 [K04392]
* tab2 (104918319): TGF-beta-activated kinase 1 and MAP3K7-binding protein 2 isoform X3 [K04404]
* map3k9 (104929782): mitogen-activated protein kinase kinase kinase 9 [K04417; EC 2.7.11.25]
* si:ch211-1i11.3 (104919600): mitogen-activated protein kinase kinase kinase 5 [K04426; EC 2.7.11.25]
* map3k5 (104926153): mitogen-activated protein kinase kinase kinase 5 [K04426; EC 2.7.11.25]
* map3k7 (104924081): mitogen-activated protein kinase kinase kinase 7 isoform X1 [K04427; EC 2.7.11.25]
* 104928162: mitogen-activated protein kinase kinase kinase 7 [K04427; EC 2.7.11.25]
* map3k4 (104940016): mitogen-activated protein kinase kinase kinase 4 isoform X1 [K04428; EC 2.7.11.25]
* map2k4b (104919484): dual specificity mitogen-activated protein kinase kinase 4 isoform X1 [K04430; EC 2.7.12.2]
* map2k4a (104933979): dual specificity mitogen-activated protein kinase kinase 4 isoform X1 [K04430; EC 2.7.12.2]
* map2k7 (104934939): dual specificity mitogen-activated protein kinase kinase 7 isoform X1 [K04431; EC 2.7.12.2]
* mapk9 (104922720): mitogen-activated protein kinase 9 [K04440; EC 2.7.11.24]
* mapk8a (104924269): mitogen-activated protein kinase 8 isoform X4 [K04440; EC 2.7.11.24]
* mapk10 (104926477): mitogen-activated protein kinase 10 isoform X1 [K04440; EC 2.7.11.24]
* mapk8b (104928586): mitogen-activated protein kinase 8 isoform X1 [K04440; EC 2.7.11.24]
* mapk13 (104919509): mitogen-activated protein kinase 13 [K04441; EC 2.7.11.24]
* mapk12a (104923726): mitogen-activated protein kinase 12 [K04441; EC 2.7.11.24]
* mapk12b (104924523): mitogen-activated protein kinase 12 isoform X1 [K04441; EC 2.7.11.24]
* mapk11 (104924524): mitogen-activated protein kinase 11 [K04441; EC 2.7.11.24]
* zgc:171775 (104925765): mitogen-activated protein kinase 14A [K04441; EC 2.7.11.24]
* mapk14a (104926599): mitogen-activated protein kinase 14A-like isoform X1 [K04441; EC 2.7.11.24]
* mapk14b (104939458): mitogen-activated protein kinase 14A isoform X1 [K04441; EC 2.7.11.24]
* jun (104926010): transcription factor AP-1 [K04448]
* jun (104927418): transcription factor AP-1 [K04448]
* june (104937023): transcription factor AP-1 [K04448]
* atf2 (104924439): cyclic AMP-dependent transcription factor ATF-2 [K04450]
* ppm1bb (104922723): protein phosphatase 1B isoform X1 [K04461; EC 3.1.3.16]
* ppm1ba (104928425): protein phosphatase 1B [K04461; EC 3.1.3.16]
* tle2a (104918480): transducin-like enhancer protein 1 isoform X1 [K04497]
* tle2b (104918505): transducin-like enhancer protein 4 isoform X1 [K04497]
* tle3b (104920357): transducin-like enhancer protein 3 isoform X8 [K04497]
* tle3a (104922331): transducin-like enhancer protein 3-A isoform X1 [K04497]
* 104923012: transducin-like enhancer protein 4 isoform X1 [K04497]
* 104933116: transducin-like enhancer protein 1 isoform X1 [K04497]
* siah1 (104929133): E3 ubiquitin-protein ligase SIAH1 isoform X2 [K04506; EC 2.3.2.27]
* tbl1x (104925011): F-box-like/WD repeat-containing protein TBL1X [K04508]
* tbl1xr1a (104931134): F-box-like/WD repeat-containing protein TBL1XR1 isoform X1 [K04508]
* sod2 (104922545): superoxide dismutase [Mn], mitochondrial [K04564; EC 1.15.1.1]
* bmp4 (104922404): bone morphogenetic protein 4 [K04662]
* src (104923863): proto-oncogene tyrosine-protein kinase Src isoform X1 [K05704; EC 2.7.10.2]
* 104928382: proto-oncogene tyrosine-protein kinase Src isoform X1 [K05704; EC 2.7.10.2]
* 104921276: profilin-2-like [K05759]
* pfn2b (104923512): profilin-2 isoform X1 [K05759]
* pfn1 (104937620): profilin-1 [K05759]
* shc1 (104918187): SHC-transforming protein 1 isoform X1 [K06279]
* 104919534: ubiquitin-conjugating enzyme E2 D2 [K06689; EC 2.3.2.23]
* ube2d2 (104920566): ubiquitin-conjugating enzyme E2 D2 [K06689; EC 2.3.2.23]
* ube2d4 (104935329): ubiquitin-conjugating enzyme E2 D4 [K06689; EC 2.3.2.23]
* ube2d1b (104938063): ubiquitin-conjugating enzyme E2 D4 [K06689; EC 2.3.2.23]
* ube2d2l (104938077): ubiquitin-conjugating enzyme E2 2 isoform X1 [K06689; EC 2.3.2.23]
* 104938947: ubiquitin-conjugating enzyme E2 D3 isoform X1 [K06689; EC 2.3.2.23]
* ptpn11b (104919515): tyrosine-protein phosphatase non-receptor type 11 isoform X4 [K07293; EC 3.1.3.48]
* ptpn11a (104934925): tyrosine-protein phosphatase non-receptor type 11 isoform X1 [K07293; EC 3.1.3.48]
* tec (104938099): tyrosine-protein kinase Tec [K07364; EC 2.7.10.2]
* kras (104924376): GTPase KRas isoform X1 [K07827]
* zgc:55558 (104930345): GTPase HRas [K07827]
* nr2e1 (104922547): nuclear receptor subfamily 2 group E member 1 [K08545]
* cyld (104917650): ubiquitin carboxyl-terminal hydrolase CYLD isoform X1 [K08601; EC 3.4.19.12]
* cyld3 (104933539): ubiquitin carboxyl-terminal hydrolase CYLD-like [K08601; EC 3.4.19.12]
* cyldl (104934191): ubiquitin carboxyl-terminal hydrolase CYLD [K08601; EC 3.4.19.12]
* cyld2 (104939366): ubiquitin carboxyl-terminal hydrolase CYLD [K08601; EC 3.4.19.12]
* tnika (104920053): TRAF2 and NCK-interacting protein kinase isoform X5 [K08840; EC 2.7.11.1]
* tnikb (104933876): TRAF2 and NCK-interacting protein kinase-like isoform X1 [K08840; EC 2.7.11.1]
* frk (104932425): tyrosine-protein kinase FRK [K08892; EC 2.7.10.2]
* mef2aa (104921690): MADS-box transcription enhancer factor 2A [K09260]
* 104920037: T-box protein 2 [K10176]
* tbx2b (104930586): T-box protein 2 [K10176]
* rasa3 (104922522): Ras GTPase-activating protein 3 [K12380]
* duox (104937849): dual oxidase 1 isoform X1 [K13411; EC 1.6.3.1, 1.11.1.-]
* bmpr1ba (104920273): bone morphogenetic protein receptor type-1B isoform X1 [K13578; EC 2.7.11.30]
* bmpr1bb (104924706): bone morphogenetic protein receptor type-1B isoform X1 [K13578; EC 2.7.11.30]
* xpo1a (104918519): exportin-1 [K14290]
* xpo1b (104925896): exportin-1 isoform X2 [K14290]
* ywhaq (104922134): 14-3-3 protein theta [K16197]
* 104931621: 14-3-3 protein beta/alpha-A [K16197]
* 104935375: 14-3-3 protein beta/alpha-1 [K16197]
* ywhaz (104936333): 14-3-3 protein zeta/delta [K16197]
* ywhaba (109142287): 14-3-3 protein beta/alpha-1 [K16197]
* si:ch211-26b3.4 (104920622): connector enhancer of kinase suppressor of ras 2-like isoform X1 [K17536]
* cnksr2a (104928765): connector enhancer of kinase suppressor of ras 2 isoform X1 [K17536]
* 104935699: LOW QUALITY PROTEIN: connector enhancer of kinase suppressor of ras 2 [K17536]
* strn4 (104918001): striatin-4 isoform X2 [K17608]
* strn (104918207): striatin isoform X1 [K17608]
* strn (104927323): striatin-like isoform X1 [K17608]
* strn3 (104933626): striatin-3 isoform X1 [K17608]
* ksr2 (104923688): kinase suppressor of Ras 2 isoform X1 [K18529; EC 2.7.11.1]
* rreb1a (104936031): ras-responsive element-binding protein 1 [K20210]
* dusp10 (104924941): dual specificity protein phosphatase 10 [K20216; EC 3.1.3.16, 3.1.3.48]
* ipo7 (104918994): importin-7 [K20223]
* cicb (104922288): capicua transcriptional repressor [K20225]
* cica (104931597): capicua transcriptional repressor [K20225]
* 104930085: sterile alpha motif domain-containing protein 10/12 [K28209]
* samd10a (104933003): sterile alpha motif domain-containing protein 10/12 [K28209]
* samd12 (104935313): sterile alpha motif domain-containing protein 10/12 [K28209]
* samd10b (104935757): sterile alpha motif domain-containing protein 10/12 [K28209]

Name of this pathway: MAPK signaling pathway - fly - Larimichthys crocea (large yellow croaker)
KEGG pathway lco04013
Class: Environmental Information Processing > Signal transduction
